MapMan bin: Lipid metabolism > fatty acid biosynthesis > acetyl-CoA generation
Species: Solanum lycopersicum
Database: MapMan bin assignment (PLAZA 5.0)
Identifier: 5.1.2
Parent bin: Lipid metabolism > fatty acid biosynthesis
Child terms with annotated genes: Lipid metabolism > fatty acid biosynthesis > acetyl-CoA generation > plastidial pyruvate kinase (4); Lipid metabolism > fatty acid biosynthesis > acetyl-CoA generation > plastidial pyruvate dehydrogenase complex (8); Lipid metabolism > fatty acid biosynthesis > acetyl-CoA generation > plastidial acetyl-CoA synthetase (2); Lipid metabolism > fatty acid biosynthesis > acetyl-CoA generation > malonyl-CoA decarboxylase (3)

Lipid metabolism > fatty acid biosynthesis > acetyl-CoA generation > plastidial pyruvate kinase (4):
LOC101259587, LOC101261160, LOC101262183, LOC101263236

Lipid metabolism > fatty acid biosynthesis > acetyl-CoA generation > plastidial pyruvate dehydrogenase complex (8):
LOC101264480, LOC101256355, LOC101256654, LOC101245293, LOC101252977, LOC101246429, LOC101268205, LOC101257857

Lipid metabolism > fatty acid biosynthesis > acetyl-CoA generation > plastidial acetyl-CoA synthetase (2):
LOC101256234, LOC101264442

Lipid metabolism > fatty acid biosynthesis > acetyl-CoA generation > malonyl-CoA decarboxylase (3):
Solyc02g036290.4 Solyc02g036300.3 Solyc02g036310.4
